Organism: Punica granatum
Source: MapMan bin assignment (PLAZA 5.0)

Genes assigned to this bin (6):
PGR031G3361, PGR102G0259, PGR102G0445, PGR102G1524, PGR102G1640, PGR102G3283

MapMan bin: Phytohormone action > brassinosteroid > conjugation and degradation > steroid sulphotransferase
Identifier: 11.3.3.1
Parent bin: Phytohormone action > brassinosteroid > conjugation and degradation
